A KEGG organism pathway
Organism: Anaerocellum diazotrophicum (Prokaryotes > Bacteria > other Bacillota > Caldicellulosiruptor)
Projected from a reference pathway through KEGG orthologs, so not all of it need apply to this organism.
Only part of this genome's gene assignments is listed here.

Reactions
Pyruvate => (S)-2-Acetolactate. (S)-2-Acetolactate + CO2 <=> 2 Pyruvate (R00226, EC 2.2.1.6). Catalysed by acetolactate synthase I/II/III large subunit: ilvB_1 (CaldiYA01_17870), ilvB_2 (CaldiYA01_19630); acetolactate synthase I/III small subunit: CaldiYA01_19620.
Pyruvate => Acetyl-CoA. 2 Reduced ferredoxin + Acetyl-CoA + CO2 + 2 H+ <=> 2 Oxidized ferredoxin + Pyruvate + CoA (R01196, EC 1.2.7.1, 1.2.7.11). Catalysed by pyruvate ferredoxin oxidoreductase alpha subunit: CaldiYA01_08310, CaldiYA01_15970; pyruvate ferredoxin oxidoreductase beta subunit: CaldiYA01_15960; pyruvate ferredoxin oxidoreductase delta subunit: porD (CaldiYA01_15980); pyruvate ferredoxin oxidoreductase gamma subunit: CaldiYA01_08300, CaldiYA01_15990; 2-oxoglutarate/2-oxoacid ferredoxin oxidoreductase subunit alpha: CaldiYA01_14130; 2-oxoglutarate/2-oxoacid ferredoxin oxidoreductase subunit beta: CaldiYA01_14120.
Glutaconyl-1-CoA => Crotonoyl-CoA. Glutaconyl-1-CoA <=> Crotonoyl-CoA + CO2 (R03028, EC 1.3.8.6, 7.2.4.5). Catalysed by carboxybiotin decarboxylase: CaldiYA01_02820; glutaconyl-CoA/methylmalonyl-CoA decarboxylase subunit gamma: CaldiYA01_02810, bcc (CaldiYA01_11890).

This pathway is Butanoate metabolism - Anaerocellum diazotrophicum.
KEGG pathway cdia00650
Class: Metabolism > Carbohydrate metabolism
